MapMan bin: chaperones and co-chaperones > small HSPs > chaperones
Species: Physcomitrium patens
Database: MapMan bin assignment (MapMan 3, cosmoss V1.6)
Identifier: 29.6.2.1.1
Parent bin: chaperones and co-chaperones > small HSPs > chaperones

Genes assigned to this bin (13):
- Pp1s350_28V6.1
- Pp1s20_253V6.1
- Pp1s8_86V6.1
- Pp1s380_17V6.1
- Pp1s129_85V6.1
- Pp1s194_15V6.1
- Pp1s372_62V6.1
- Pp1s85_11V6.1
- Pp1s8_244V6.1
- Pp1s8_209V6.1
- Pp1s144_148V6.1
- Pp1s105_133V6.1
- Pp1s8_249V6.1
